RrC336_p6 targets (part 2 of 3)
Raphanus raphanistrum, PlantRegMap

Method: promoter scan with the factor's binding motif, no further support

Genes with the motif in their promoter, continued:
RrC20029_p2, RrC2002_p2, RrC2002_p4, RrC20030_p1, RrC2003_p3, RrC2003_p6, RrC2004_p2, RrC2008_p7, RrC20098_p1, RrC20103_p2, RrC20109_p2, RrC2010_p2, RrC20115_p2, RrC2011_p2, RrC20139_p1, RrC2013_p3, RrC2013_p4, RrC2016_p1, RrC2017_p1, RrC20184_p1, RrC2018_p3, RrC2021_p3, RrC2021_p4, RrC20222_p2, RrC20234_p1,
RrC20235_p1, RrC20243_p1, RrC20249_p1, RrC2024_p1, RrC2024_p3, RrC2024_p4, RrC20250_p1, RrC20262_p1, RrC2028_p2, RrC202_p1, RrC202_p4, RrC2030_p5, RrC2030_p6, RrC20317_p1, RrC2031_p1, RrC2031_p2, RrC20326_p1, RrC20347_p1, RrC2034_p2, RrC20364_p1, RrC2036_p2, RrC20376_p1, RrC203_p3, RrC20413_p1, RrC20417_p1,
RrC2041_p7, RrC2045_p4, RrC2046_p1, RrC2047_p2, RrC2047_p5, RrC20498_p1, RrC20502_p1, RrC20507_p1, RrC2052_p2, RrC20531_p1, RrC20537_p1, RrC2053_p1, RrC2055_p7, RrC20577_p1, RrC20579_p1, RrC20585_p1, RrC2058_p1, RrC2058_p3, RrC205_p1, RrC205_p10, RrC20619_p1, RrC2061_p2, RrC20627_p1, RrC2063_p1, RrC2064_p4,
RrC20661_p1, RrC2068_p3, RrC2068_p4, RrC20701_p1, RrC20718_p1, RrC20718_p2, RrC20729_p1, RrC20741_p1, RrC20745_p1, RrC2075_p3, RrC2075_p5, RrC2076_p2, RrC2077_p1, RrC20804_p1, RrC20813_p1, RrC2083_p2, RrC2083_p3, RrC20854_p1, RrC2085_p1, RrC20866_p1, RrC2086_p3, RrC2087_p2, RrC2088_p1, RrC20897_p1, RrC208_p5,
RrC20908_p1, RrC2090_p1, RrC2090_p4, RrC2090_p5, RrC2092_p5, RrC20939_p1, RrC2093_p1, RrC2093_p3, RrC2093_p4, RrC2095_p1, RrC2095_p5, RrC2096_p3, RrC2096_p4, RrC2097_p2, RrC2098_p1, RrC2098_p3, RrC209_p5, RrC209_p6, RrC209_p7, RrC20_p14, RrC20_p6, RrC2100_p1, RrC2100_p4, RrC2102_p3, RrC2102_p4,
RrC2104_p4, RrC2105_p2, RrC21076_p1, RrC2108_p2, RrC2108_p4, RrC2108_p5, RrC2108_p6, RrC2108_p7, RrC210_p12, RrC210_p7, RrC210_p8, RrC210_p9, RrC2110_p3, RrC21122_p1, RrC2112_p5, RrC2115_p1, RrC2115_p2, RrC2115_p4, RrC2116_p2, RrC2117_p2, RrC2117_p3, RrC21195_p1, RrC2121_p2, RrC21220_p1, RrC21224_p2,
RrC2123_p1, RrC2123_p2, RrC2124_p2, RrC2124_p3, RrC21254_p1, RrC21256_p2, RrC2125_p1, RrC2125_p4, RrC2125_p5, RrC21263_p1, RrC2126_p3, RrC2126_p6, RrC21272_p1, RrC21279_p1, RrC21295_p1, RrC2129_p3, RrC21301_p2, RrC21317_p1, RrC21319_p1, RrC2131_p1, RrC2131_p2, RrC2132_p4, RrC2133_p1, RrC21342_p1, RrC21376_p1,
RrC2137_p2, RrC2137_p4, RrC2137_p5, RrC21383_p1, RrC213_p3, RrC213_p8, RrC213_p9, RrC2140_p2, RrC2140_p5, RrC21414_p1, RrC21419_p1, RrC2141_p3, RrC2142_p2, RrC21447_p1, RrC2144_p1, RrC2144_p2, RrC21450_p1, RrC21465_p1, RrC2146_p4, RrC2146_p5, RrC21476_p1, RrC2148_p2, RrC2148_p4, RrC2149_p1, RrC214_p5,
RrC214_p6, RrC21502_p1, RrC2150_p1, RrC21537_p1, RrC21540_p1, RrC21540_p2, RrC2155_p1, RrC21561_p1, RrC21561_p2, RrC21563_p1, RrC21564_p2, RrC21565_p1, RrC21578_p1, RrC2157_p3, RrC21582_p1, RrC215_p1, RrC21605_p1, RrC21618_p1, RrC2161_p2, RrC2163_p1, RrC21645_p1, RrC21647_p1, RrC2167_p1, RrC21688_p1, RrC21704_p1,
RrC21704_p2, RrC2172_p3, RrC21746_p1, RrC2174_p2, RrC21753_p1, RrC21754_p1, RrC21760_p1, RrC21781_p1, RrC21783_p1, RrC21801_p1, RrC21826_p1, RrC2183_p1, RrC2184_p1, RrC21883_p1, RrC2188_p3, RrC21894_p1, RrC21897_p1, RrC2189_p4, RrC218_p4, RrC2190_p4, RrC2193_p2, RrC21948_p1, RrC2196_p2, RrC21973_p1, RrC21986_p1,
RrC2199_p1, RrC22006_p1, RrC22009_p1, RrC22041_p1, RrC2204_p2, RrC2205_p5, RrC22060_p2, RrC22067_p1, RrC22069_p1, RrC2206_p1, RrC2206_p2, RrC220_p7, RrC2210_p3, RrC22120_p1, RrC22126_p1, RrC2212_p3, RrC2213_p2, RrC22150_p1, RrC22151_p1, RrC2215_p2, RrC2215_p3, RrC2218_p3, RrC22202_p1, RrC2220_p1, RrC22251_p1,
RrC22257_p1, RrC22263_p1, RrC2227_p1, RrC22289_p2, RrC2228_p1, RrC2228_p2, RrC2231_p3, RrC2233_p3, RrC2234_p3, RrC2234_p4, RrC2234_p6, RrC22350_p1, RrC22355_p1, RrC2236_p1, RrC2236_p2, RrC2237_p1, RrC2237_p4, RrC22380_p1, RrC22393_p1, RrC223_p1, RrC2240_p3, RrC22411_p1, RrC2243_p3, RrC2244_p2, RrC22458_p1,
RrC2245_p1, RrC2248_p2, RrC2249_p3, RrC22509_p1, RrC22514_p1, RrC2254_p4, RrC2254_p5, RrC22568_p1, RrC2257_p2, RrC2257_p4, RrC2259_p1, RrC2259_p2, RrC2259_p5, RrC225_p8, RrC2260_p3, RrC2260_p4, RrC22614_p1, RrC22629_p1, RrC2266_p1, RrC22675_p2, RrC2267_p4, RrC2269_p2, RrC2270_p1, RrC2272_p1, RrC22785_p1,
RrC2279_p4, RrC227_p3, RrC2281_p2, RrC2281_p3, RrC2282_p4, RrC2283_p3, RrC22846_p1, RrC2287_p1, RrC2287_p3, RrC2287_p4, RrC2288_p2, RrC228_p10, RrC228_p6, RrC22908_p1, RrC2290_p3, RrC22912_p1, RrC2291_p2, RrC22923_p1, RrC2292_p3, RrC2292_p6, RrC2293_p3, RrC2294_p1, RrC2295_p3, RrC2296_p1, RrC22989_p1,
RrC2298_p1, RrC2298_p2, RrC2299_p1, RrC229_p1, RrC229_p5, RrC22_p2, RrC2300_p4, RrC2301_p3, RrC2304_p1, RrC2305_p1, RrC23066_p1, RrC2306_p1, RrC23075_p1, RrC2307_p1, RrC2307_p2, RrC23081_p1, RrC23087_p1, RrC230_p1, RrC23100_p1, RrC23107_p1, RrC23120_p1, RrC2313_p4, RrC23141_p1, RrC2315_p7, RrC23189_p1,
RrC231_p7, RrC23203_p1, RrC2321_p3, RrC23220_p1, RrC2325_p2, RrC23267_p1, RrC2328_p1, RrC2332_p1, RrC2332_p3, RrC2332_p4, RrC2334_p3, RrC23351_p1, RrC2335_p3, RrC23368_p1, RrC23392_p1, RrC2339_p5, RrC233_p10, RrC233_p2, RrC233_p4, RrC233_p5, RrC2341_p2, RrC2344_p4, RrC23459_p2, RrC2346_p6, RrC2350_p3,
RrC23516_p1, RrC2353_p2, RrC23550_p1, RrC23553_p1, RrC23567_p1, RrC2356_p2, RrC23589_p1, RrC23595_p1, RrC235_p2, RrC23600_p1, RrC23610_p1, RrC2363_p6, RrC23642_p1, RrC2364_p1, RrC2364_p2, RrC2364_p3, RrC23650_p1, RrC2365_p2, RrC23680_p1, RrC2368_p1, RrC2369_p2, RrC2369_p3, RrC2371_p2, RrC2372_p3, RrC2373_p3,
RrC2373_p5, RrC23747_p1, RrC23748_p1, RrC23761_p1, RrC23764_p1, RrC2376_p2, RrC23776_p1, RrC2377_p2, RrC2378_p1, RrC2378_p4, RrC23797_p2, RrC23799_p1, RrC237_p4, RrC2381_p2, RrC23820_p1, RrC2383_p2, RrC23848_p1, RrC23855_p1, RrC2385_p3, RrC23863_p1, RrC23889_p1, RrC2389_p1, RrC238_p1, RrC23904_p1, RrC23906_p1,
RrC2390_p4, RrC23925_p1, RrC2393_p3, RrC2393_p5, RrC23940_p1, RrC2395_p4, RrC23969_p1, RrC2396_p2, RrC2397_p4, RrC23_p11, RrC23_p13, RrC23_p14, RrC23_p4, RrC2400_p5, RrC24033_p1, RrC24034_p1, RrC2403_p1, RrC2403_p3, RrC24059_p1, RrC24061_p1, RrC24070_p1, RrC24084_p1, RrC2409_p4, RrC240_p3, RrC24124_p1,
RrC24128_p1, RrC2412_p3, RrC2412_p4, RrC2413_p1, RrC2413_p3, RrC2413_p4, RrC2416_p1, RrC2417_p5, RrC2418_p3, RrC2420_p1, RrC24234_p1, RrC2423_p1, RrC2423_p2, RrC2426_p1, RrC24288_p1, RrC24298_p1, RrC2430_p2, RrC2432_p1, RrC2432_p3, RrC24333_p1, RrC2433_p3, RrC24347_p1, RrC24357_p1, RrC24360_p1, RrC2438_p2,
RrC24395_p1, RrC243_p1, RrC2440_p2, RrC24434_p1, RrC2447_p1, RrC24489_p1, RrC24497_p1, RrC244_p2, RrC244_p4, RrC2451_p6, RrC24521_p1, RrC2453_p3, RrC24569_p1, RrC2456_p3, RrC2458_p3, RrC2458_p6, RrC2459_p1, RrC245_p5, RrC2460_p2, RrC2461_p3, RrC2461_p4, RrC24674_p1, RrC2467_p2, RrC24686_p1, RrC24691_p1,
RrC246_p2, RrC246_p4, RrC246_p5, RrC24707_p1, RrC2470_p4, RrC24713_p1, RrC2471_p5, RrC2471_p6, RrC24723_p1, RrC2473_p3, RrC24742_p1, RrC24749_p1, RrC24751_p1, RrC2477_p4, RrC2479_p2, RrC2480_p2, RrC2481_p3, RrC24825_p1, RrC2482_p3, RrC2482_p4, RrC24836_p1, RrC2484_p1, RrC2486_p1, RrC24878_p1, RrC24893_p1,
RrC2492_p1, RrC2494_p4, RrC2495_p2, RrC24974_p1, RrC249_p2, RrC249_p4, RrC249_p6, RrC249_p9, RrC24_p2, RrC24_p3, RrC24_p5, RrC2500_p1, RrC25018_p1, RrC2501_p6, RrC2502_p1, RrC2503_p1, RrC2504_p2, RrC25068_p1, RrC2506_p1, RrC2506_p6, RrC25081_p1, RrC25093_p2, RrC250_p3, RrC250_p4, RrC250_p6,
RrC25116_p1, RrC2511_p2, RrC2512_p1, RrC251_p2, RrC25204_p1, RrC2520_p3, RrC25227_p1, RrC25231_p1, RrC2524_p1, RrC25265_p1, RrC2526_p4, RrC25334_p1, RrC25336_p1, RrC25345_p2, RrC25365_p1, RrC2536_p2, RrC2537_p4, RrC2538_p2, RrC2539_p1, RrC2539_p3, RrC2539_p4, RrC2539_p5, RrC253_p1, RrC2542_p3, RrC2544_p2,
RrC2545_p3, RrC2546_p4, RrC2548_p2, RrC2548_p3, RrC254_p3, RrC2550_p2, RrC25516_p1, RrC25521_p1, RrC2552_p3, RrC25533_p1, RrC25533_p2, RrC25550_p1, RrC25567_p1, RrC2556_p1, RrC2556_p2, RrC25591_p1, RrC25592_p1, RrC25594_p1, RrC25596_p1, RrC255_p5, RrC25625_p1, RrC2562_p2, RrC25633_p1, RrC2564_p1, RrC25659_p1,
RrC2566_p3, RrC2569_p3, RrC256_p2, RrC25730_p1, RrC25768_p1, RrC2576_p1, RrC2576_p4, RrC2576_p5, RrC2577_p4, RrC25792_p1, RrC2579_p2, RrC257_p1, RrC257_p10, RrC257_p4, RrC257_p5, RrC257_p8, RrC2581_p1, RrC2582_p2, RrC2584_p2, RrC2589_p2, RrC2589_p4, RrC25908_p1, RrC2591_p1, RrC2591_p2, RrC25927_p1,
RrC2592_p1, RrC2592_p4, RrC25931_p1, RrC2593_p3, RrC25956_p1, RrC2595_p2, RrC25963_p1, RrC25994_p2, RrC259_p4, RrC25_p1, RrC25_p4, RrC25_p5, RrC2600_p2, RrC2600_p6, RrC2603_p3, RrC2604_p2, RrC2604_p3, RrC26051_p1, RrC2608_p2, RrC26091_p1, RrC26108_p1, RrC2612_p5, RrC26138_p1, RrC2613_p1, RrC2613_p6,
RrC2615_p1, RrC2619_p1, RrC261_p4, RrC261_p7, RrC26209_p1, RrC2620_p1, RrC2620_p3, RrC2622_p2, RrC2625_p5, RrC26279_p1, RrC26286_p1, RrC2628_p3, RrC26309_p1, RrC2630_p2, RrC2630_p3, RrC26324_p1, RrC2632_p1, RrC2632_p2, RrC2632_p3, RrC26332_p1, RrC26344_p1, RrC26352_p1, RrC26357_p1, RrC26360_p1, RrC26376_p1,
RrC2640_p2, RrC2642_p2, RrC2643_p4, RrC2644_p2, RrC2645_p1, RrC26466_p1, RrC2646_p1, RrC2647_p2, RrC2647_p3, RrC26483_p1, RrC2649_p1, RrC2650_p5, RrC26516_p1, RrC2651_p1, RrC2652_p1, RrC26591_p1, RrC265_p1, RrC26613_p1, RrC2663_p5, RrC26641_p1, RrC2664_p1, RrC26685_p2, RrC2668_p2, RrC2668_p3, RrC2669_p3,
RrC266_p2, RrC266_p3, RrC2671_p4, RrC2673_p1, RrC2673_p2, RrC26765_p1, RrC2679_p2, RrC2685_p1, RrC26860_p1, RrC2686_p1, RrC26883_p1, RrC2688_p1, RrC26897_p1, RrC2689_p2, RrC26904_p1, RrC2691_p2, RrC2694_p2, RrC2695_p2, RrC2696_p2, RrC2697_p3, RrC2697_p6, RrC269_p1, RrC26_p7, RrC27015_p1, RrC27015_p2,
RrC2704_p1, RrC2705_p2, RrC2706_p1, RrC27070_p1, RrC2707_p1, RrC270_p3, RrC27113_p1, RrC2712_p1, RrC2712_p4, RrC2712_p5, RrC2712_p6, RrC2713_p5, RrC2713_p6, RrC2715_p2, RrC2716_p1, RrC2717_p1, RrC271_p2, RrC27209_p1, RrC27218_p1, RrC2723_p2, RrC2727_p1, RrC2727_p2, RrC27289_p1, RrC2729_p2, RrC2729_p3,
RrC272_p1, RrC272_p10, RrC272_p2, RrC272_p6, RrC272_p7, RrC27312_p1, RrC2731_p1, RrC27323_p1, RrC27342_p1, RrC27369_p1, RrC2738_p1, RrC273_p4, RrC27440_p1, RrC27441_p1, RrC27443_p1, RrC27448_p1, RrC2744_p1, RrC2744_p2, RrC2746_p2, RrC2749_p1, RrC2750_p2, RrC2751_p1, RrC2751_p4, RrC27524_p1, RrC2755_p2,
RrC2755_p3, RrC27577_p1, RrC275_p1, RrC27608_p1, RrC2762_p2, RrC27638_p1, RrC2763_p1, RrC2763_p2, RrC27658_p1, RrC27671_p2, RrC276_p3, RrC2770_p2, RrC27713_p1, RrC27727_p1, RrC27730_p1, RrC27732_p1, RrC2773_p1, RrC2773_p3, RrC27748_p1, RrC2776_p1, RrC2777_p1, RrC2779_p1, RrC2779_p2, RrC27801_p1, RrC2782_p2,
RrC2783_p2, RrC27845_p1, RrC27845_p2, RrC2785_p1, RrC2786_p1, RrC2786_p3, RrC2788_p4, RrC2790_p3, RrC2793_p1, RrC2793_p2, RrC27941_p1, RrC27963_p1, RrC2797_p5, RrC279_p5, RrC279_p6, RrC2800_p2, RrC28020_p1, RrC2803_p1, RrC28046_p1, RrC28068_p1, RrC2808_p3, RrC28152_p1, RrC28167_p1, RrC28179_p1, RrC2818_p2,
RrC281_p2, RrC281_p6, RrC281_p8, RrC281_p9, RrC28226_p1, RrC2823_p4, RrC2828_p3, RrC2829_p2, RrC2829_p3, RrC2832_p1, RrC2832_p2, RrC2832_p3, RrC28388_p1, RrC283_p10, RrC283_p7, RrC283_p8, RrC283_p9, RrC2842_p1, RrC28434_p1, RrC2843_p2, RrC28472_p1, RrC2848_p2, RrC2848_p3, RrC2848_p4, RrC2849_p2,
RrC284_p3, RrC284_p7, RrC28507_p1, RrC28543_p1, RrC2856_p5, RrC28584_p1, RrC2858_p2, RrC2859_p2, RrC28604_p1, RrC2862_p2, RrC2864_p1, RrC2864_p2, RrC28669_p1, RrC2866_p3, RrC28672_p1, RrC2869_p1, RrC286_p8, RrC286_p9, RrC2870_p1, RrC2871_p1, RrC2871_p2, RrC2872_p3, RrC28733_p1, RrC28757_p2, RrC2875_p2,
RrC28768_p1, RrC2877_p1, RrC2879_p4, RrC2883_p2, RrC28848_p1, RrC28861_p1, RrC2887_p2, RrC288_p9, RrC2893_p3, RrC28968_p1, RrC28968_p2, RrC2896_p1, RrC28988_p1, RrC28999_p1, RrC2899_p3, RrC2899_p4, RrC289_p2, RrC289_p6, RrC289_p7, RrC28_p11, RrC28_p4, RrC29018_p1, RrC2901_p4, RrC2903_p1, RrC2904_p1,
RrC2906_p3, RrC2906_p4, RrC29074_p1, RrC2907_p1, RrC290_p7, RrC2912_p1, RrC2912_p5, RrC29140_p1, RrC2914_p1, RrC2914_p3, RrC29151_p1, RrC2915_p1, RrC29161_p1, RrC29163_p1, RrC29168_p1, RrC291_p2, RrC291_p4, RrC2920_p1, RrC29242_p1, RrC2924_p3, RrC2926_p1, RrC29285_p1, RrC2928_p3, RrC292_p10, RrC292_p5,
RrC292_p8, RrC2930_p4, RrC29351_p1, RrC2935_p3, RrC2935_p4, RrC29360_p1, RrC2937_p4, RrC29391_p1, RrC2939_p2, RrC2942_p2, RrC29448_p1, RrC2944_p1, RrC2944_p2, RrC2944_p3, RrC2944_p4, RrC2945_p2, RrC2945_p3, RrC2946_p1, RrC2946_p3, RrC29499_p1, RrC2949_p2, RrC294_p1, RrC294_p7, RrC29508_p1, RrC2950_p5,
RrC29517_p1, RrC2952_p1, RrC29548_p1, RrC2954_p1, RrC2954_p3, RrC29559_p1, RrC2956_p2, RrC2959_p3, RrC295_p5, RrC295_p7, RrC295_p8, RrC295_p9, RrC29602_p1, RrC2962_p1, RrC29633_p1, RrC2963_p3, RrC2964_p2, RrC2964_p3, RrC2965_p2, RrC296_p4, RrC2970_p1, RrC2971_p4, RrC2973_p4, RrC2976_p2, RrC2978_p1,
RrC2979_p2, RrC29837_p1, RrC2983_p1, RrC2984_p1, RrC29894_p1, RrC2989_p1, RrC298_p4, RrC2991_p3, RrC29922_p1, RrC2993_p2, RrC2997_p1, RrC29997_p1, RrC29_p1, RrC29_p10, RrC29_p11, RrC29_p2, RrC2_p12, RrC3001_p1, RrC30030_p1, RrC3008_p3, RrC30097_p1, RrC300_p6, RrC3011_p2, RrC3016_p2, RrC30204_p1,
RrC3020_p2, RrC3023_p2, RrC3024_p3, RrC3025_p1, RrC30275_p1, RrC302_p1, RrC302_p6, RrC302_p7, RrC30304_p1, RrC30347_p1, RrC3037_p1, RrC30397_p1, RrC303_p6, RrC30411_p1, RrC3042_p4, RrC3044_p1, RrC30486_p1, RrC3049_p2, RrC304_p3, RrC304_p4, RrC3052_p2, RrC30533_p1, RrC3054_p1, RrC3056_p1, RrC3058_p1,
RrC305_p2, RrC305_p6, RrC30610_p1, RrC3061_p6, RrC30624_p1, RrC3062_p2, RrC30642_p1, RrC3066_p4, RrC3067_p2, RrC306_p7, RrC30704_p1, RrC3070_p2, RrC3072_p1, RrC3073_p1, RrC3073_p2, RrC30751_p1, RrC3077_p3, RrC307_p1, RrC307_p12, RrC307_p8, RrC307_p9, RrC30817_p1, RrC3083_p3, RrC3084_p1, RrC3086_p2,
RrC30885_p1, RrC30886_p1, RrC3088_p2, RrC30895_p1, RrC308_p3, RrC308_p6, RrC308_p7, RrC3093_p2, RrC30951_p1, RrC3096_p1, RrC3097_p2, RrC3097_p3, RrC309_p5, RrC30_p7, RrC31026_p1, RrC3105_p3, RrC3106_p1, RrC3109_p1, RrC310_p10, RrC310_p3, RrC310_p9, RrC31125_p1, RrC31130_p1, RrC3114_p3, RrC3114_p4,
RrC31159_p1, RrC3115_p1, RrC3117_p1, RrC3118_p1, RrC3118_p2, RrC31193_p1, RrC31197_p1, RrC311_p4, RrC31273_p1, RrC31282_p1, RrC312_p4, RrC31307_p1, RrC3134_p3, RrC31353_p1, RrC3135_p3, RrC31360_p1, RrC313_p10, RrC313_p11, RrC313_p12, RrC31404_p1, RrC31404_p2, RrC3141_p1, RrC3142_p3, RrC3142_p4, RrC3144_p4,
RrC3145_p1, RrC3147_p4, RrC314_p10, RrC314_p2, RrC3152_p3, RrC3153_p3, RrC3153_p5, RrC3153_p6, RrC3156_p1, RrC315_p5, RrC315_p8, RrC3162_p1, RrC3163_p1, RrC3165_p2, RrC3169_p1, RrC3169_p2, RrC316_p3, RrC3171_p2, RrC3173_p3, RrC3176_p1, RrC3177_p2, RrC3177_p3, RrC3177_p4, RrC3178_p2, RrC3181_p2,
RrC3183_p1, RrC31865_p1, RrC318_p3, RrC31916_p1, RrC3191_p1, RrC31936_p1, RrC3195_p1, RrC3195_p2, RrC31966_p1, RrC3196_p1, RrC3197_p1, RrC3198_p2, RrC319_p3, RrC31_p1, RrC31_p6, RrC3200_p1, RrC3203_p2, RrC32069_p1, RrC3208_p1, RrC320_p4, RrC3210_p2, RrC3217_p1, RrC3217_p2, RrC3219_p1, RrC321_p2,
RrC321_p4, RrC321_p6, RrC32200_p1, RrC3222_p3, RrC32257_p1, RrC3225_p1, RrC3225_p2, RrC3228_p2, RrC322_p4, RrC32308_p1, RrC3230_p1, RrC32318_p1, RrC32331_p1, RrC3237_p1, RrC3238_p4, RrC323_p5, RrC3242_p2, RrC32435_p1, RrC32441_p1, RrC3247_p3, RrC3249_p2, RrC324_p7, RrC3250_p1, RrC3253_p3, RrC3253_p4,
RrC3253_p5, RrC3254_p1, RrC32587_p1, RrC3258_p2, RrC32599_p1, RrC3259_p2, RrC325_p10, RrC325_p4, RrC32606_p1, RrC3270_p2, RrC3273_p3, RrC3273_p4, RrC32744_p1, RrC3275_p2, RrC3277_p1, RrC3279_p2, RrC3279_p3, RrC3281_p2, RrC3283_p1, RrC3284_p5, RrC3288_p3, RrC3289_p2, RrC328_p3, RrC328_p8, RrC3291_p2,
RrC3292_p1, RrC3296_p1, RrC3297_p2, RrC329_p4, RrC32_p8, RrC32_p9, RrC33064_p1, RrC3308_p2, RrC3309_p2, RrC330_p4, RrC330_p7, RrC3312_p1, RrC3312_p2, RrC33142_p1, RrC33157_p1, RrC3316_p2, RrC3316_p3, RrC33177_p1, RrC331_p1, RrC331_p5, RrC33203_p1, RrC3323_p3, RrC33273_p1, RrC3328_p1, RrC3328_p4,
RrC332_p1, RrC332_p5, RrC3333_p3, RrC3335_p2, RrC33366_p1, RrC3337_p1, RrC3338_p2, RrC3338_p3, RrC3341_p4, RrC3343_p1, RrC3343_p3, RrC3346_p2, RrC3347_p3, RrC334_p5, RrC33500_p1, RrC3351_p1, RrC3351_p2, RrC3351_p3, RrC3351_p4, RrC3352_p1, RrC33539_p1, RrC33557_p1, RrC3356_p2, RrC3356_p3, RrC33594_p1,
RrC3359_p1, RrC33619_p1, RrC3361_p1, RrC3361_p3, RrC3362_p4, RrC33670_p1, RrC33718_p1, RrC3372_p1, RrC3376_p2, RrC3379_p2, RrC337_p3, RrC3386_p1, RrC3388_p1, RrC3389_p2, RrC338_p1, RrC3391_p4, RrC3393_p2, RrC3393_p4, RrC33943_p1, RrC3395_p1, RrC33973_p1, RrC33983_p1, RrC3398_p3, RrC33998_p1, RrC339_p7,
RrC339_p9, RrC33_p4, RrC33_p9, RrC3400_p1, RrC3402_p3, RrC3404_p2, RrC34053_p1, RrC34066_p1, RrC3406_p2, RrC340_p1, RrC340_p10, RrC340_p9, RrC34107_p1, RrC3413_p1, RrC3413_p2, RrC3414_p1, RrC3418_p1, RrC341_p2, RrC34245_p1, RrC3428_p2, RrC3429_p1, RrC342_p4, RrC342_p7, RrC342_p8, RrC34301_p1,
RrC34307_p1, RrC3430_p1, RrC34315_p1, RrC34322_p1, RrC3435_p2, RrC3439_p1, RrC3441_p2, RrC3441_p4, RrC3448_p2, RrC3449_p3, RrC344_p5, RrC344_p7, RrC344_p8, RrC3450_p2, RrC3451_p1, RrC3454_p4, RrC34573_p1, RrC3458_p1, RrC3458_p2, RrC345_p1, RrC345_p10, RrC345_p12, RrC345_p2, RrC3460_p2, RrC34630_p1,
RrC3464_p1, RrC3467_p1, RrC3474_p1, RrC3475_p4, RrC3475_p5, RrC347_p3, RrC34807_p1, RrC34824_p1, RrC3487_p2, RrC34881_p1, RrC3488_p3, RrC348_p5, RrC348_p6, RrC34925_p1, RrC3492_p3, RrC34947_p1, RrC34956_p1, RrC3499_p2, RrC349_p2, RrC349_p5, RrC34_p2, RrC34_p3, RrC3500_p2, RrC3501_p1, RrC3505_p3,
RrC3505_p5, RrC3507_p4, RrC3508_p2, RrC350_p2, RrC350_p8, RrC350_p9, RrC3512_p2, RrC3513_p1, RrC3513_p2, RrC3515_p3, RrC3516_p3, RrC3518_p2, RrC3519_p1, RrC3519_p2, RrC35235_p1, RrC35266_p1, RrC3530_p2, RrC3531_p1, RrC3532_p1, RrC35334_p1, RrC3533_p1, RrC3534_p1, RrC3534_p2, RrC35366_p1, RrC35368_p1,
RrC353_p10, RrC353_p3, RrC353_p6, RrC353_p7, RrC353_p9, RrC3541_p1, RrC35437_p1, RrC35441_p1, RrC3545_p3, RrC3548_p1, RrC354_p3, RrC3550_p1, RrC3551_p1, RrC3552_p1, RrC35538_p1, RrC35568_p1, RrC3559_p3, RrC355_p4, RrC35616_p1, RrC3561_p1, RrC3561_p4, RrC35638_p1, RrC3564_p1, RrC3567_p2, RrC3567_p3,
RrC35682_p1, RrC3568_p3, RrC356_p2, RrC356_p4, RrC356_p5, RrC35724_p1, RrC3575_p1, RrC3579_p2, RrC357_p1, RrC357_p2, RrC357_p8, RrC3581_p3, RrC3583_p1, RrC358_p1, RrC358_p4, RrC358_p5, RrC3590_p2, RrC35957_p1, RrC359_p4, RrC359_p5, RrC3601_p1, RrC3605_p2, RrC3605_p3, RrC3607_p1, RrC360_p1,
RrC360_p6, RrC360_p7, RrC3615_p1, RrC3616_p4, RrC36215_p1, RrC3629_p1, RrC3629_p3, RrC3631_p2, RrC3633_p1, RrC3636_p2, RrC36386_p1, RrC363_p3, RrC363_p4, RrC3640_p1, RrC3640_p2, RrC3640_p3, RrC3640_p4, RrC36415_p1, RrC3646_p2, RrC364_p1, RrC364_p2, RrC364_p3, RrC364_p4, RrC3651_p1, RrC3657_p2,
RrC3657_p3, RrC365_p1, RrC365_p3, RrC365_p6, RrC365_p7, RrC3666_p1, RrC3666_p4, RrC36677_p1, RrC36687_p1, RrC3668_p3, RrC3668_p4, RrC36720_p1, RrC3672_p4, RrC36735_p1, RrC3674_p2, RrC3674_p3, RrC3679_p3, RrC367_p1, RrC367_p2, RrC367_p5, RrC3682_p4, RrC3686_p1, RrC3686_p2, RrC3689_p1, RrC368_p2,
RrC3690_p2, RrC3693_p1, RrC3696_p2, RrC36979_p1, RrC36986_p1, RrC36998_p1, RrC36_p11, RrC36_p2, RrC37006_p1, RrC3702_p1, RrC3704_p3, RrC370_p2, RrC370_p3, RrC3715_p4, RrC3718_p1, RrC3718_p3, RrC371_p1, RrC3720_p2, RrC3722_p2, RrC3723_p2, RrC3725_p1, RrC372_p7, RrC3730_p1, RrC3731_p2, RrC3733_p1,
RrC3733_p2, RrC3739_p3, RrC373_p1, RrC373_p4, RrC3742_p3, RrC3743_p1, RrC3747_p1, RrC3750_p4, RrC37525_p1, RrC3755_p2, RrC3755_p3, RrC3758_p2, RrC375_p4, RrC3760_p1, RrC3761_p1, RrC37625_p1, RrC3766_p2, RrC376_p4, RrC376_p9, RrC3770_p1, RrC3771_p1, RrC3771_p2, RrC3773_p4, RrC3775_p2, RrC3775_p3,
RrC377_p1, RrC377_p10, RrC377_p4, RrC377_p6, RrC377_p7, RrC377_p9, RrC3785_p2, RrC378_p8, RrC3790_p2, RrC37965_p1, RrC37967_p1, RrC3796_p1, RrC3796_p4, RrC3797_p1, RrC3799_p2, RrC37_p8, RrC37_p9, RrC3804_p5, RrC3806_p2, RrC38086_p1, RrC3809_p3, RrC3809_p4, RrC380_p10, RrC380_p14, RrC380_p9,
RrC3810_p2, RrC3811_p3, RrC3816_p3, RrC38182_p1, RrC38184_p1, RrC38188_p1, RrC3821_p2, RrC3822_p1, RrC3825_p2, RrC3826_p1, RrC382_p8, RrC3831_p3, RrC3832_p2, RrC3834_p1, RrC3834_p4, RrC38436_p1, RrC3846_p1, RrC3846_p2, RrC3847_p3, RrC384_p6, RrC3851_p2, RrC38523_p1, RrC38530_p1, RrC38572_p1, RrC3859_p1,
RrC385_p5, RrC385_p9, RrC3861_p4, RrC3865_p1, RrC3866_p1, RrC386_p4, RrC38714_p1, RrC38716_p1, RrC3872_p2, RrC3875_p2, RrC38805_p1, RrC3887_p1, RrC388_p1, RrC3891_p1, RrC3898_p2, RrC389_p2, RrC38_p10, RrC38_p11, RrC38_p14, RrC38_p15, RrC38_p4, RrC3906_p3, RrC390_p6, RrC390_p8, RrC3910_p2,
RrC3911_p1, RrC3912_p4, RrC3913_p1, RrC3913_p2, RrC3914_p1, RrC3919_p2, RrC391_p4, RrC3923_p1, RrC3923_p4, RrC39240_p1, RrC3924_p1, RrC3926_p1, RrC392_p3, RrC392_p5, RrC392_p7, RrC3933_p2, RrC3933_p5, RrC3936_p6, RrC3939_p1, RrC393_p3, RrC393_p6, RrC3942_p2, RrC3943_p2, RrC3945_p3, RrC3945_p4,
RrC3946_p2, RrC3946_p5, RrC394_p7, RrC3952_p3, RrC3955_p3, RrC3956_p3, RrC3958_p3, RrC395_p2, RrC3960_p1, RrC3962_p2, RrC3962_p5, RrC3967_p1, RrC396_p11, RrC396_p4, RrC396_p5, RrC3973_p1, RrC39795_p1, RrC3979_p2, RrC397_p4, RrC397_p5, RrC397_p6, RrC3984_p1, RrC3986_p1, RrC3988_p1, RrC398_p2,
RrC3994_p2, RrC3995_p4, RrC3996_p1, RrC3997_p3, RrC3998_p3, RrC39_p11, RrC39_p3, RrC39_p5, RrC3_p14, RrC3_p4, RrC4000_p1, RrC40016_p1, RrC40018_p1, RrC4001_p2, RrC4003_p1, RrC4004_p2, RrC40097_p1, RrC40144_p1, RrC40156_p1, RrC40181_p1, RrC4018_p2, RrC401_p2, RrC401_p7, RrC4022_p1, RrC4022_p2,
RrC4024_p2, RrC4025_p1, RrC4025_p2, RrC4027_p3, RrC4028_p2, RrC4029_p1, RrC4029_p4, RrC402_p3, RrC4030_p4, RrC4032_p1, RrC4037_p2, RrC4039_p3, RrC403_p4, RrC4040_p2, RrC4044_p2, RrC404_p4, RrC40523_p1, RrC405_p1, RrC405_p6, RrC4063_p2, RrC40645_p1, RrC4065_p1, RrC4069_p2, RrC406_p2, RrC406_p4,
RrC4070_p3, RrC4073_p1, RrC4086_p1, RrC4090_p3, RrC4091_p3, RrC4092_p1, RrC4093_p2, RrC40946_p1, RrC4096_p3, RrC4097_p1, RrC40987_p1, RrC409_p2, RrC40_p10, RrC40_p3, RrC40_p9, RrC41017_p1, RrC4102_p2, RrC4102_p4, RrC4103_p1, RrC4106_p2, RrC4109_p2, RrC41145_p1, RrC41192_p1, RrC4119_p2, RrC411_p3,
RrC411_p4, RrC4122_p3, RrC41278_p1, RrC4130_p2, RrC4131_p2, RrC4132_p2, RrC4137_p1, RrC4137_p2, RrC4138_p1, RrC413_p9, RrC4140_p1, RrC4143_p3, RrC4146_p1, RrC414_p9, RrC4151_p4, RrC4157_p3, RrC415_p2, RrC415_p4, RrC415_p5, RrC416_p6, RrC416_p8, RrC4175_p1, RrC4177_p2, RrC4178_p3, RrC417_p2,
RrC417_p3, RrC417_p4, RrC417_p7, RrC4182_p1, RrC41836_p1, RrC4188_p1, RrC4188_p2, RrC418_p1, RrC418_p2, RrC418_p4, RrC418_p6, RrC418_p8, RrC41910_p1, RrC4193_p1, RrC4193_p3, RrC4194_p1, RrC4195_p4, RrC4195_p5, RrC4195_p6, RrC4198_p2, RrC41997_p1, RrC4199_p2, RrC4199_p3, RrC419_p4, RrC41_p5,
RrC4206_p3, RrC4210_p1, RrC4217_p1, RrC421_p12, RrC421_p8, RrC421_p9, RrC4222_p1, RrC4222_p3, RrC4223_p3, RrC42246_p1, RrC4225_p1, RrC4229_p3, RrC4235_p1, RrC4239_p3, RrC4242_p3, RrC4243_p2, RrC4253_p1, RrC4255_p1, RrC42588_p1, RrC425_p10, RrC425_p6, RrC4261_p1, RrC4264_p1, RrC4267_p1, RrC426_p8,
RrC4270_p3, RrC4270_p5, RrC4270_p6, RrC4279_p2, RrC4279_p3, RrC427_p3, RrC427_p5, RrC4283_p1, RrC4286_p1, RrC4286_p2, RrC42878_p1, RrC4289_p2, RrC4289_p4, RrC428_p3, RrC428_p6, RrC4295_p1, RrC4295_p3, RrC42966_p1, RrC42_p2, RrC42_p4, RrC42_p5, RrC42_p8, RrC4301_p2, RrC43025_p1, RrC4302_p3,
RrC4304_p3, RrC4304_p4, RrC4306_p1, RrC4309_p1, RrC4309_p2, RrC430_p4, RrC430_p6, RrC4317_p2, RrC4318_p2, RrC431_p4, RrC431_p5, RrC4322_p2, RrC4325_p2, RrC432_p5, RrC4332_p3, RrC4336_p1, RrC433_p2, RrC433_p3, RrC43440_p1, RrC4346_p1, RrC4346_p3, RrC434_p5, RrC434_p6, RrC4350_p2, RrC4353_p1,
RrC4354_p1, RrC4356_p1, RrC4356_p4, RrC4356_p5, RrC435_p5, RrC435_p9, RrC4360_p2, RrC4365_p1, RrC4367_p1, RrC4370_p1, RrC4371_p1, RrC4378_p1, RrC4380_p2, RrC43812_p1, RrC4382_p1, RrC4382_p5, RrC438_p5, RrC438_p6, RrC4393_p3, RrC4393_p4, RrC4395_p1, RrC4395_p3, RrC4397_p1, RrC439_p5, RrC4400_p1,
RrC4408_p2, RrC4409_p2, RrC440_p3, RrC4410_p2, RrC4411_p2, RrC4414_p2, RrC4414_p3, RrC4416_p4, RrC4421_p2, RrC4422_p1, RrC4424_p2, RrC4426_p1, RrC4428_p1, RrC4433_p1, RrC4433_p3, RrC44348_p1, RrC4436_p1, RrC4439_p2, RrC4441_p3, RrC4443_p1, RrC4447_p2, RrC444_p1, RrC444_p3, RrC4456_p1, RrC4457_p1,
RrC4462_p3, RrC4463_p2, RrC4467_p2, RrC4468_p2, RrC4468_p3, RrC4469_p1, RrC4470_p6, RrC4471_p2, RrC4471_p3, RrC4474_p2, RrC4474_p3, RrC4478_p2, RrC447_p3, RrC4480_p1, RrC4480_p3, RrC4482_p1, RrC4486_p2, RrC4488_p1, RrC4491_p1, RrC4497_p1, RrC4497_p2, RrC4498_p1, RrC44_p12, RrC44_p9, RrC4501_p1
